Coumarin biosynthesis (via 2-coumarate)

Organism: Vicia faba var. faba
Source: Plant Reactome R-VFA-1119284; GO: coumarin biosynthetic process (GO:0009805)

Inferred computationally, by protein orthology, from the curated rice pathway; names of forms and residue numbers follow that pathway's proteins.

Part of: Secondary metabolism

Steps:

Step 1. coumarinic acid-beta-D-glucoside+H2O->coumarinate+beta-D-glucose
Reaction: coumarinic acid-beta-D-glucoside + H2O → coumarinate + beta-D-glucose
Takes place in: cytosol
Enzyme or catalyst: Homologues of Os3bglu7 - beta-glucosidase (LOC_OS03G49600.1), beta-glucosidase activity (EC 3.2.1.21)
Where:
  coumarinic acid-beta-D-glucoside = 2-(beta-D-glucosyloxy)-cis-cinnamic acid
  coumarinate = 2-(beta-D-glucosyloxy)-cis-cinnamate
  beta-D-glucose = D-glucopyranose
  Homologues of Os3bglu7 - beta-glucosidase (LOC_OS03G49600.1) = any of Vfaba.Hedin2.R1.1g167960, Vfaba.Hedin2.R1.1g168000

Genes (2): Vfaba.Hedin2.R1.1g167960, Vfaba.Hedin2.R1.1g168000